One subsystem of EMBL GEMs Fictibacillus gelatini DSM 15865, a genome-scale metabolic model of Fictibacillus gelatini DSM 15865: 3 reactions and 9 genes.
The model file names no subsystems; reactions are grouped by the subsystem or pathway that their identifiers have in BiGG, VMH, KEGG or MetaCyc, so a group may be only a fragment of its pathway.

1. Acyl-CoA dehydrogenase (butanoyl-CoA), EC 1.3.99.2
   Crotonoyl-CoA + H+ + NADH -> Butanoyl-CoA + NAD+  (cytosol)
   Genes: WP_026676335.1 or WP_026677241.1 or WP_026677242.1 or WP_035350702.1 or WP_051291475.1

2. Acyl-CoA dehydrogenase (hexanoyl-CoA), EC 1.3.1.44
   H+ + Trans-Hex-2-enoyl-CoA + NADH -> Hexanoyl-CoA (n-C6:0CoA) + NAD+  (cytosol)
   Genes: WP_026677241.1 or WP_026677242.1

3. Fatty acid  CoA ligase  tetradecanoate
   ATP + CoA + Tetradecanoate (n-C14:0) -> AMP + Diphosphate + Tetradecanoyl-CoA (n-C14:0CoA)  (cytosol)
   Genes: WP_026676334.1 or WP_026676515.1 or WP_026678937.1 or WP_051291612.1

Subsystem: Fatty Acid Degradation